Pentose phosphate pathway in Pseudoxanthomonas suwonensis 11-1

Class: Carbohydrate degradation. Proteins placed by automatic annotation (unreviewed entries).

Sub-pathway: D-ribose 5-phosphate from D-ribulose 5-phosphate (non-oxidative stage)
Step 1 of 1: ribose-5-phosphate isomerase (EC 5.3.1.6). Genes: rpiA (Psesu_2645, E6WWJ7)
  aldehydo-D-ribose 5-phosphate = D-ribulose 5-phosphate [RHEA:14657]

Sub-pathway: D-glyceraldehyde 3-phosphate and beta-D-fructose 6-phosphate from D-ribose 5-phosphate and D-xylulose 5-phosphate (non-oxidative stage)
Step 2 of 3: transaldolase (EC 2.2.1.2). Genes: Psesu_2404 (E6WVN8)
  D-sedoheptulose 7-phosphate + D-glyceraldehyde 3-phosphate = D-erythrose 4-phosphate + beta-D-fructose 6-phosphate [RHEA:17053]

Sub-pathway: D-ribulose 5-phosphate from D-glucose 6-phosphate (oxidative stage)
Step 1 of 3: glucose-6-phosphate dehydrogenase (NADP(+)) (EC 1.1.1.49); glucose-6-phosphate dehydrogenase [NAD(P)(+)] (EC 1.1.1.363). Genes: zwf (Psesu_1292, E6WSY4)
  D-glucose 6-phosphate + NADP(+) = 6-phospho-D-glucono-1,5-lactone + NADPH + H(+) [RHEA:15841]
Step 2 of 3: 6-phosphogluconolactonase (EC 3.1.1.31). Genes: pgl (Psesu_1290, E6WSY2)
  6-phospho-D-glucono-1,5-lactone + H2O = 6-phospho-D-gluconate + H(+) [RHEA:12556]

Not placed at a step:
Other members. Genes: Psesu_2564 (E6WVX3)
